A KEGG organism pathway
Organism: Dipodomys ordii (Ord's kangaroo rat) (Eukaryotes > Animals > Mammals > Rodents)
Derived from the reference map by orthology, which does not show that the pathway is active here.

Interactions and regulation (reference wiring, genes placed by orthology):
- Key: -> activation, -| inhibition, => induced expression, =| repressed expression, --- binding, -+- dissociation, ..> indirect effect, -/- lost interaction, ... state change.
- Pan2 --- Pan3
- Pabpc1l group (Pabpc1l, Pabpc1, Pabpc4, Pabpc5, 106001687 [PABPC]) --- Btg4 group (Btg4, Btg2, Btg1, Tob2, Btg3, Tob1)
- Pabpc1l group -> Pan3 (binding/association)
- Pabpc1l group -> Cnot7/Cnot8

Genes:
- Pfkp (105980514): ATP-dependent 6-phosphofructokinase, platelet type [K00850; EC 2.7.1.11]
- Pfkm (105987540): ATP-dependent 6-phosphofructokinase, muscle type [K00850; EC 2.7.1.11]
- Pfkl (105993995): ATP-dependent 6-phosphofructokinase, liver type [K00850; EC 2.7.1.11]
- Pnpt1 (105986887): polyribonucleotide nucleotidyltransferase 1, mitochondrial [K00962; EC 2.7.7.8]
- Parn (105982237): poly(A)-specific ribonuclease PARN [K01148; EC 3.1.13.4]
- Pnldc1 (105991845): poly(A)-specific ribonuclease PARN-like domain-containing protein 1 [K01148; EC 3.1.13.4]
- Eno3 (105983300): beta-enolase [K01689; EC 4.2.1.11]
- Eno2 (105991078): gamma-enolase [K01689; EC 4.2.1.11]
- Eno1 (105999295): alpha-enolase [K01689; EC 4.2.1.11]
- Tent4a (105983848): non-canonical poly(A) RNA polymerase PAPD7 isoform X1 [K03514; EC 2.7.7.19]
- Tent4b (105994463): non-canonical poly(A) RNA polymerase PAPD5 isoform X1 [K03514; EC 2.7.7.19]
- Exosc9 (105989899): exosome complex component RRP45 [K03678]
- Exosc2 (105989341): exosome complex component RRP4 [K03679]
- Exosc3 (105993324): exosome complex component RRP40 [K03681]
- Hspa9 (105988700): stress-70 protein, mitochondrial [K04043]
- Hspd1 (105980195): 60 kDa heat shock protein, mitochondrial [K04077; EC 5.6.1.7]
- Exosc1 (105986643): exosome complex component CSL4 [K07573]
- Cnot4 (105989566): CCR4-NOT transcription complex subunit 4 isoform X1 [K10643; EC 2.3.2.27]
- Exosc4 (105999030): exosome complex component RRP41 [K11600]
- Pan2 (105987174): LOW QUALITY PROTEIN: PAB-dependent poly(A)-specific ribonuclease subunit PAN2 [K12571; EC 3.1.13.4]
- Pan3 (105993920): PAB-dependent poly(A)-specific ribonuclease subunit PAN3 isoform X1 [K12572]
- Cnot3 (105994310): CCR4-NOT transcription complex subunit 3 isoform X1 [K12580]
- Cnot7 (105992627): CCR4-NOT transcription complex subunit 7 isoform X1 [K12581]
- Cnot8 (106000561): CCR4-NOT transcription complex subunit 8 isoform X1 [K12581]
- Dcps (105980540): m7GpppX diphosphatase [K12584; EC 3.6.1.59]
- Dis3 (105981352): exosome complex exonuclease RRP44 [K12585; EC 3.1.13.-]
- Exosc8 (105997154): exosome complex component RRP43 isoform X1 [K12586]
- Exosc6 (105983066): LOW QUALITY PROTEIN: exosome complex component MTR3 [K12587]
- Exosc7 (105996203): exosome complex component RRP42 [K12589]
- Exosc5 (106000876): exosome complex component RRP46 [K12590]
- Exosc10 (105997401): exosome component 10 [K12591; EC 3.1.13.-]
- C1d (105990230): nuclear nucleic acid-binding protein C1D [K12592]
- Mphosph6 (105982895): M-phase phosphoprotein 6 [K12593]
- Zcchc7 (105993392): zinc finger CCHC domain-containing protein 7 isoform X1 [K12597]
- Mtrex (105987355): superkiller viralicidic activity 2-like 2 [K12598; EC 5.6.2.6]
- Skic2 (105999858): helicase SKI2W [K12599; EC 5.6.2.6]
- Skic3 (105989829): tetratricopeptide repeat protein 37 isoform X1 [K12600]
- Skic8 (105982518): WD repeat-containing protein 61 isoform X1 [K12602]
- Cnot6l (105988472): CCR4-NOT transcription complex subunit 6-like [K12603; EC 3.1.13.4]
- Cnot6 (105996785): CCR4-NOT transcription complex subunit 6 isoform X1 [K12603; EC 3.1.13.4]
- Cnot1 (105982913): CCR4-NOT transcription complex subunit 1 [K12604]
- Cnot2 (105989521): CCR4-NOT transcription complex subunit 2 isoform X1 [K12605]
- Cnot9 (105981253): cell differentiation protein RCD1 homolog isoform X1 [K12606]
- Cnot10 (105994861): CCR4-NOT transcription complex subunit 10 isoform X1 [K12607]
- Dcp1a (105996592): mRNA-decapping enzyme 1A isoform X1 [K12610; EC 3.-.-.-]
- Dcp1b (105991063): mRNA-decapping enzyme 1B [K12611; EC 3.-.-.-]
- Ddx6 (105980616): probable ATP-dependent RNA helicase DDX6 [K12614; EC 5.6.2.7]
- Edc3 (105982387): enhancer of mRNA-decapping protein 3 [K12615]
- Edc4 (105983150): enhancer of mRNA-decapping protein 4 [K12616]
- Patl1 (105995538): protein PAT1 homolog 1 isoform X1 [K12617]
- Xrn1 (105995968): 5'-3' exoribonuclease 1 [K12618; EC 3.1.13.-]
- Xrn2 (105993703): 5'-3' exoribonuclease 2 [K12619; EC 3.1.13.-]
- Lsm1 (105993138): U6 snRNA-associated Sm-like protein LSm1 [K12620]
- Lsm2 (105999843): U6 snRNA-associated Sm-like protein LSm2 [K12621]
- Lsm3 (105981290): U6 snRNA-associated Sm-like protein LSm3 [K12622]
- Lsm4 (105994746): U6 snRNA-associated Sm-like protein LSm4 [K12623]
- Lsm5 (105999953): U6 snRNA-associated Sm-like protein LSm5 [K12624]
- Lsm6 (105995689): U6 snRNA-associated Sm-like protein LSm6 [K12625]
- Lsm7 (105990275): U6 snRNA-associated Sm-like protein LSm7 [K12626]
- Lsm8 (105988418): LSM8 homolog, U6 small nuclear RNA associated [K12627]
- Pabpc1l (105981577): polyadenylate-binding protein 1-like isoform X1 [K13126]
- Pabpc1 (105982820): polyadenylate-binding protein 1 [K13126]
- Pabpc4 (105986148): polyadenylate-binding protein 4 isoform X1 [K13126]
- Pabpc5 (105992165): polyadenylate-binding protein 5 [K13126]
- 106001687: polyadenylate-binding protein 1-like 2 [K13126]
- Dhx36 (105985617): ATP-dependent RNA helicase DHX36 isoform X1 [K14442; EC 5.6.2.6]
- Btg4 (105980604): protein BTG4 [K14443]
- Btg2 (105986525): protein BTG2 [K14443]
- Btg1 (105987587): protein BTG1 [K14443]
- Tob2 (105992091): protein Tob2 [K14443]
- Btg3 (105996818): protein BTG3 [K14443]
- Tob1 (106003200): protein Tob1 [K14443]
- Dis3l (105980920): DIS3-like exonuclease 1 [K18681; EC 3.1.13.-]

The pathway described above: RNA degradation - Dipodomys ordii (Ord's kangaroo rat)
KEGG pathway dord03018
Class: Genetic Information Processing > Folding, sorting and degradation
